Oliveonia pauxilla KC1149 v1.0 (Olipa1)
=======================================

Carbohydrate-active enzymes of this genome, by CAZy family (JGI protein ids).
Taxonomy ID: 1026881
Lineage: cellular organisms; Eukaryota; Opisthokonta; Fungi; Dikarya; Basidiomycota; Agaricomycotina; Agaricomycetes; Agaricomycetes incertae sedis; Cantharellales; Oliveoniaceae; Oliveonia
PMID: 34893598
Glycoside Hydrolases (GH) in 391 proteins; GlycosylTransferases (GT) in 88 proteins; Polysaccharide Lyases (PL) in 48 proteins; Carbohydrate Esterases (CE) in 69 proteins; Auxiliary Activitys (AA) in 119 proteins; Carbohydrate-Binding Modules (CBM) in 110 proteins

GH1 (1): 487759
GH2 (4): 725730; 696168; 747979; 702321
GH2+CBM42+CBM42 (3): 702150; 757062; 497706
GH3 (16): 673015; 618967; 667852; 741349; 702621; 772548; 13657; 653252; 775381; 659575; 806065; 755412; 707741; 709522; 649458; 95880
GH5 (37): 705661; 745143; 723644; 87514; 835007; 766289; 834672; 624672; 485260; 684393; 718810; 618968; 743433; 717460; 227327; 711040; 766298; 642845; 317343; 776046; 696932; 686895; 729887; 742276; 644576; 615704; 701992; 98718; 221644; 638421; 720862; 635966; 661335; 694883; 784022; 612794; 685320
GH6 (1): 650755
GH7 (3): 353462; 773267; 712770
GH7+CBM1 (1): 747189
GH10 (2): 768721; 431946
GH10+CBM1 (3): 660743; 691292; 828352
GH10+GH10+GH10 (1): 618267
GH11 (1): 828406
GH11+CBM1 (1): 784390
GH12 (2): 772866; 343128
GH13 (1): 804295
GH13+CBM20 (2): 680402; 740095
GH13+GH133 (1): 623749
GH15 (2): 741638; 687937
GH15+CBM20 (2): 747602; 611034
GH16 (39): 638082; 618370; 748377; 101499; 703577; 772088; 758495; 352042; 707317; 165499; 827230; 774404; 748746; 745119; 251775; 831606; 833029; 693211; 353693; 757707; 702242; 709299; 707149; 685022; 58286; 740056; 592634; 691700; 815110; 622845; 674088; 833030; 716303; 702293; 802660; 745281; 426696; 775069; 17326
GH17 (6): 699046; 772853; 329303; 638657; 750066; 710909
GH18 (21): 624218; 764142; 741502; 595158; 791279; 421035; 830680; 421230; 408042; 700367; 745021; 443440; 94909; 771220; 753679; 798855; 768734; 649693; 676303; 619549; 626460
GH18+CBM5 (3): 771435; 700026; 372559
GH18+CBM5+CBM5 (1): 744428
GH20 (5): 745528; 750873; 740207; 58635; 709879
GH23 (1): 22376
GH25 (3): 636443; 756051; 768814
GH27 (6): 745304; 633646; 700051; 416494; 740278; 741601
GH27+CBM35 (1): 640916
GH28 (9): 669621; 715067; 622012; 709358; 744980; 643988; 831627; 824698; 419189
GH29 (1): 718272
GH30 (2): 190655; 639213
GH30+CBM1 (2): 751926; 746931
GH31 (8): 741565; 713672; 827041; 713575; 691087; 257636; 749199; 471648
GH32 (1): 749552
GH35 (6): 103587; 670817; 123317; 710754; 785703; 248983
GH37 (2): 698897; 684212
GH38 (2): 787690; 652055
GH43 (14): 683111; 834764; 786336; 641364; 695437; 427024; 612289; 697286; 740796; 710388; 703391; 769547; 742484; 691572
GH43+CBM35 (2): 767894; 772627
GH43+CBM42 (1): 641162
GH43+CBM66 (1): 694680
GH43+CBM91 (2): 295295; 446561
GH43+CBM91+CBM1 (1): 695396
GH43+CBMnc (1): 698973
GH44 (1): 741139
GH45 (2): 681004; 802440
GH45+CBM1 (3): 835508; 269709; 708045
GH47 (11): 691232; 695693; 174005; 675812; 609748; 695697; 758368; 772134; 640677; 706077; 669232
GH49 (1): 303768
GH51 (2): 751122; 716798
GH52 (1): 824214
GH53 (1): 768837
GH54+CBM42 (1): 38542
GH55 (10): 831408; 636061; 828016; 274699; 811533; 802794; 671355; 633951; 769779; 676926
GH62 (2): 740180; 610142
GH63 (1): 740329
GH71 (4): 827185; 463980; 672513; 287703
GH71+CBM20 (1): 658192
GH71+GH71+GH71 (1): 54256
GH72+CBM43 (1): 693213
GH74+CBM1 (1): 691347
GH75 (3): 659698; 772461; 702446
GH76 (3): 657994; 681744; 232456
GH78 (4): 821941; 637093; 137124; 621115
GH79 (13): 69386; 620958; 781574; 69091; 729465; 681430; 299249; 318094; 697527; 828089; 273394; 617976; 765954
GH81 (1): 742867
GH81+CBM92+CBM92 (1): 703124
GH81+CBM92+CBM92+CBM92 (1): 766177
GH85 (1): 806412
GH88 (4): 768426; 828231; 695487; 615442
GH89 (2): 769480; 769498
GH92 (3): 491570; 681971; 719025
GH93 (5): 699911; 624461; 352351; 696708; 110742
GH94 (1): 702808
GH95 (3): 741654; 241779; 795398
GH105 (4): 298513; 697840; 828812; 680495
GH114 (3): 619547; 705673; 799399
GH115 (1): 767364
GH125 (1): 705979
GH128 (9): 94850; 580436; 617557; 197504; 724551; 709120; 93113; 1990; 497163
GH131+CBM1 (1): 764471
GH135 (3): 770402; 702874; 639244
GH140 (1): 650816
GH146+CBM1 (1): 787118
GH152 (11): 753187; 632394; 618994; 367669; 774840; 372016; 802765; 681478; 622555; 713081; 810934
GH154 (1): 745171
GH184 (2): 311376; 326199
GH184+CBM50 (1): 753433
GH195 (1): 69435
GHnc (14): 799197; 742685; 750322; 724432; 642762; 755916; 429249; 707818; 315488; 716333; 708811; 648814; 808334; 766186
GHnc+CBM50 (9): 719345; 315258; 739229; 834618; 760533; 833915; 722386; 625907; 819504
GHnc+CBM50+CBM50 (4): 832345; 661284; 704658; 218908
GT1 (3): 652904; 614201; 695004
GT2 (13): 691090; 611161; 95803; 764410; 685653; 682600; 793621; 681395; 700639; 720080; 741333; 779933; 621898
GT3 (2): 742964; 744930
GT4 (5): 815969; 744115; 770903; 683373; 299580
GT8 (8): 711018; 712315; 611123; 223999; 618948; 780632; 711578; 740283
GT15 (2): 288723; 694998
GT17 (1): 429243
GT20 (2): 696851; 709180
GT21 (1): 654361
GT22 (3): 613977; 709117; 142468
GT24 (2): 713476; 832206
GT31 (1): 693375
GT32 (1): 652219
GT33 (1): 692585
GT35 (1): 835505
GT39 (4): 651345; 402257; 684106; 657743
GT41 (1): 615089
GT48 (2): 764059; 831561
GT50 (1): 744058
GT57 (2): 613446; 705060
GT58 (1): 696276
GT59 (1): 692576
GT66 (1): 651774
GT69 (12): 494962; 682949; 765422; 593693; 617731; 629309; 643607; 468638; 765175; 430781; 294827; 687727
GT76 (1): 681204
GT90 (9): 372460; 719729; 491687; 663177; 726182; 821182; 740679; 719054; 492198
GTnc (7): 611293; 616152; 624302; 361665; 687950; 626226; 642092
PL1 (15): 751014; 724402; 749357; 670376; 802417; 744170; 718002; 345199; 259898; 771715; 776601; 810201; 674822; 772460; 37766
PL1+CBM1 (1): 769550
PL3 (4): 775165; 768458; 740179; 617166
PL4 (3): 694387; 180143; 684026
PL8 (1): 690803
PL9 (1): 642628
PL14 (7): 740324; 215197; 702814; 403666; 264426; 831308; 706819
PL26 (1): 692404
PL35 (3): 767212; 631690; 735712
PL38 (10): 751928; 126807; 723707; 675340; 819168; 835269; 685368; 835271; 659857; 726448
PL42 (1): 740536
CE1+CBM1 (3): 102953; 35428; 742601
CE3 (5): 662338; 694308; 762668; 694301; 689371
CE4 (17): 771554; 703527; 675041; 717570; 786985; 432142; 601810; 620279; 582474; 426868; 785105; 711898; 822744; 685191; 209701; 618889; 696780
CE5 (6): 640786; 585649; 624113; 723592; 588080; 786827
CE5+CBM1 (1): 625060
CE8 (4): 642463; 446184; 759375; 709349
CE8+CBM1 (1): 817318
CE9 (1): 740762
CE12 (7): 613391; 698139; 612954; 621502; 743321; 749819; 494783
CE16 (12): 667687; 618591; 717832; 623426; 301475; 740123; 765703; 744679; 681933; 765694; 417400; 679888
CEnc (8): 803101; 824165; 619372; 686272; 697027; 682779; 74534; 74533
AA1 (8): 740243; 772162; 721694; 689663; 53771; 662829; 707698; 721712
AA2 (5): 45847; 752724; 750256; 45839; 648762
AA3 (25): 794943; 773137; 802749; 64167; 785574; 667345; 469080; 274348; 713145; 743745; 824825; 669056; 792613; 707172; 743858; 831403; 40191; 773494; 831402; 671460; 837893; 214840; 274622; 625310; 617934
AA3+CBM1 (1): 750415
AA5 (16): 777506; 765838; 798360; 613830; 699719; 667831; 694003; 750600; 212741; 587652; 810528; 718589; 721796; 274829; 80853; 675718
AA6 (3): 710589; 703792; 258635
AA7 (1): 616997
AA8 (1): 759367
AA8+AA3 (2): 722227; 637228
AA9 (28): 694617; 644837; 772578; 771188; 617213; 353550; 765388; 788606; 307388; 211215; 767901; 834767; 687126; 767344; 383892; 831511; 692469; 700241; 76619; 813884; 775840; 687128; 818959; 200683; 745214; 716753; 423627; 683941
AA9+CBM1 (6): 631641; 825809; 710187; 314884; 788092; 770585
AA11 (5): 701754; 740583; 622295; 829740; 669455
AA11+CBM5 (3): 710645; 79176; 641386
AA12 (3): 696328; 783670; 663126
AA12+CBM1 (1): 41225
AA14 (5): 717982; 750627; 662307; 795448; 650346
AA16 (4): 771492; 766168; 620075; 706502
CBM1 (7): 691335; 661585; 145344; 405706; 27292; 765578; 721522
CBM1+CBM1 (1): 21678
CBM1+CE15 (1): 698079
CBM1+CE16 (1): 748665
CBM1+CE3 (1): 834936
CBM1+CEnc (1): 714528
CBM1+GH12 (1): 826289
CBM1+GH45 (1): 753170
CBM1+GH5 (2): 742348; 749798
CBM1+GH6 (1): 373609
CBM1+PL1 (1): 259979
CBM12 (2): 710547; 797407
CBM13 (2): 673641; 829177
CBM13+CBM13 (2): 767193; 686469
CBM18+GH16 (1): 819280
CBM20 (3): 668719; 619360; 668725
CBM21 (2): 673255; 488067
CBM48 (1): 690141
CBM48+GH13 (1): 240610
CBM50 (2): 702056; 51123
CBM50+CBM18+GH18 (1): 708730
CBM50+CBM50+CBM18+GH18 (1): 658042
CBM50+CBM50+CBM50 (1): 625535
CBM92+CBM92 (1): 494106